# Nutrient uptake > nitrogen assimilation > glutamate deamination

Organism: Setaria italica
Source: MapMan bin assignment (PLAZA 5.0)

Nutrient uptake > nitrogen assimilation > glutamate deamination > glutamate dehydrogenase (3):
- Seita.5G198700
- Seita.7G186100
- Seita.9G057700

Identifier: 25.1.5
Parent bin: Nutrient uptake > nitrogen assimilation
Child terms with annotated genes: Nutrient uptake > nitrogen assimilation > glutamate deamination > glutamate dehydrogenase (3)
